L-phenylalanine biosynthesis in Paracoccus hibiscisoli

Class: Amino-acid biosynthesis. Proteins placed by automatic annotation (unreviewed entries).

Sub-pathway: phenylpyruvate from prephenate
Step 1 of 1: prephenate dehydratase (EC 4.2.1.51). Genes: FA740_04835 (A0A4U0QVI8)
  prephenate + H(+) = 3-phenylpyruvate + CO2 + H2O [RHEA:21648]
